Pathway: One carbon pool by folate - Methanothrix thermoacetophila
KEGG pathway mtp00670
Organism: Methanothrix thermoacetophila (Prokaryotes > Archaea > Methanobacteriota > Methanothrix)
Projected from a reference pathway through KEGG orthologs, so not all of it need apply to this organism.
Class: Metabolism > Metabolism of cofactors and vitamins

C1-unit interconversion, prokaryotes (module M00140, partly present):
1. Tetrahydrofolate <=> 5,10-Methylenetetrahydrofolate. 5,10-Methylenetetrahydrofolate + Glycine + H2O <=> Tetrahydrofolate + L-Serine (R00945, EC 2.1.2.1). Catalysed by glycine hydroxymethyltransferase: Mthe_1241.
2. 5,10-Methylenetetrahydrofolate <=> 5,10-Methenyltetrahydrofolate. 5,10-Methylenetetrahydrofolate + NADP+ <=> 5,10-Methenyltetrahydrofolate + NADPH (R01220, EC 1.5.1.5). Catalysed by methylenetetrahydrofolate dehydrogenase (NADP+) / methenyltetrahydrofolate cyclohydrolase: Mthe_1242.
3. 5,10-Methenyltetrahydrofolate <=> 10-Formyltetrahydrofolate. 5,10-Methenyltetrahydrofolate + H2O <=> 10-Formyltetrahydrofolate + H+ (R01655, EC 3.5.4.9). Catalysed by methylenetetrahydrofolate dehydrogenase (NADP+) / methenyltetrahydrofolate cyclohydrolase: Mthe_1242.
4. 10-Formyltetrahydrofolate <=> Tetrahydrofolate. Reaction R00943. No gene is listed for this step.

Methionine degradation (module M00035, partly present):
1. L-Methionine => S-Adenosyl-L-methionine. Orthophosphate + Diphosphate + S-Adenosyl-L-methionine <=> ATP + L-Methionine + H2O (R00177, EC 2.5.1.6). Catalysed by S-adenosylmethionine synthetase: Mthe_0726, Mthe_1403.
2. S-Adenosyl-L-methionine => S-Adenosyl-L-homocysteine. Reaction R04858. No gene is listed for this step.
3. S-Adenosyl-L-homocysteine => L-Homocysteine. S-Adenosyl-L-homocysteine + H2O <=> Adenosine + L-Homocysteine (R00192, EC 3.13.2.1). Catalysed by adenosylhomocysteinase: Mthe_1004.
4. L-Serine + L-Homocysteine => L-Cystathionine. Reaction R01290. No gene is listed for this step.

Further reactions:
  5,10-Methylenetetrahydrofolate <=> Dihydrofolate. dUMP + 5,10-Methylenetetrahydrofolate <=> Dihydrofolate + dTMP (R02101, EC 2.1.1.45). Catalysed by thymidylate synthase: Mthe_0710.
  5,10-Methenyltetrahydrofolate => Tetrahydrofolate. 5'-Phosphoribosylglycinamide + 5,10-Methenyltetrahydrofolate + H2O <=> 5'-Phosphoribosyl-N-formylglycinamide + Tetrahydrofolate (R04326, EC 2.1.2.2). Catalysed by phosphoribosylglycinamide formyltransferase 1: Mthe_1657.
  10-Formyltetrahydrofolate <=> Tetrahydrofolate. 10-Formyltetrahydrofolate + 5'-Phosphoribosylglycinamide <=> Tetrahydrofolate + 5'-Phosphoribosyl-N-formylglycinamide (R04325, EC 2.1.2.2). Catalysed by phosphoribosylglycinamide formyltransferase 1: Mthe_1657.
  10-Formyltetrahydrofolate <=> Tetrahydrofolate. 10-Formyltetrahydrofolate + 1-(5'-Phosphoribosyl)-5-amino-4-imidazolecarboxamide <=> Tetrahydrofolate + 1-(5'-Phosphoribosyl)-5-formamido-4-imidazolecarboxamide (R04560, EC 2.1.2.3). Catalysed by phosphoribosylaminoimidazolecarboxamide formyltransferase / IMP cyclohydrolase: Mthe_1511.
